One subsystem of ecModel_batch (Yeast-Species-GEMs, ec_Eremothecium_sinecaudum_GEM), a genome-scale metabolic model of Eremothecium sinecaudum: 38 reactions and 15 genes.

- acetaldehyde + H2O + NAD -> acetate + 2 H+ + NADH in the mitochondrion. aldehyde dehydrogenase (acetylaldehyde, NAD) (EC 1.2.1.5), encoded by ALD4.
- acetaldehyde + H2O + NADP(+) -> acetate + 2 H+ + NADPH in the mitochondrion. aldehyde dehydrogenase (acetylaldehyde, NADP) (EC 1.2.1.5), encoded by ALD5 or ALD4.
- H2O + indol-3-ylacetaldehyde + NAD -> 2 H+ + indole-3-acetate + NADH in the mitochondrion. aldehyde dehydrogenase (indole-3-acetaldehyde, NAD) (EC 1.2.1.5), encoded by ALD4.
- H2O + indol-3-ylacetaldehyde + NADP(+) -> 2 H+ + indole-3-acetate + NADPH in the mitochondrion. aldehyde dehydrogenase (indole-3-acetaldehyde, NADP) (EC 1.2.1.5), encoded by ALD5 or ALD4.
- 4-aminobutanal + H2O + NAD -> gamma-aminobutyrate + 2 H+ + NADH in the mitochondrion. Aminobutyraldehyde dehydrogenase (EC 1.2.1.5), encoded by ALD4.
- H2O + N(1)-acetylspermine + oxygen -> 3-aminopropanal + hydrogen peroxide + N(1)-acetylspermidine in the cytoplasm. poylamine oxidase (EC 1.5.3.17), encoded by FMS1.
- H2O + N(1)-acetylspermidine + oxygen -> 3-aminopropanal + hydrogen peroxide + N-acetylputrescine in the cytoplasm. polyamine oxidase (EC 1.5.3.17), encoded by FMS1.
- H2O + oxygen + spermine -> 3-aminopropanal + hydrogen peroxide + spermidine in the cytoplasm. poylamine oxidase (EC 1.5.3.17), encoded by FMS1.
- H+ + S-adenosyl-L-methionine + 0.0001634 prot_A0A120K0U5 -> CO2 + S-adenosylmethioninamine in the cytoplasm. adenosylmethionine decarboxylase (No1), encoded by SPE2.
- putrescine + S-adenosylmethioninamine -> 5'-S-methyl-5'-thioadenosine + H+ + spermidine in the cytoplasm. spermidine synthase (EC 2.5.1.16), encoded by SPE3.
- H2O + L-arginine + 0.0010288 prot_A0A109UY09 -> ornithine + urea in the cytoplasm. arginase (No1), encoded by CAR1.
- H+ + ornithine -> CO2 + putrescine in the cytoplasm. ornithine decarboxylase (EC 4.1.1.17), encoded by SPE1.
- 2-oxoglutarate + ornithine + 2.8534e-06 prot_A0A109UZW4 -> L-glutamate + L-glutamic 5-semialdehyde in the cytoplasm. ornithine transaminase (No1), encoded by CAR2.
- ATP + L-glutamate -> ADP + L-gamma-glutamyl phosphate in the cytoplasm. glutamate 5-kinase (EC 2.7.2.11), encoded by PRO1.
- H+ + L-gamma-glutamyl phosphate + NADPH -> L-glutamic 5-semialdehyde + NADP(+) + phosphate in the cytoplasm. glutamate-5-semialdehyde dehydrogenase (EC 1.2.1.41), encoded by PRO2.
- acetaldehyde + H2O + NADP(+) -> acetate + 2 H+ + NADPH in the cytoplasm. aldehyde dehydrogenase (acetaldehyde, NADP) (EC 1.2.1.4), encoded by ALD6.
- H2O + indol-3-ylacetaldehyde + NADP(+) -> 2 H+ + indole-3-acetate + NADPH in the cytoplasm. aldehyde dehydrogenase (indole-3-acetaldehyde, NADP) (EC 1.2.1.4), encoded by ALD6.
- L-glutamate + oxaloacetate -> pmet_r_0216_REV in the cytoplasm. aspartate transaminase (reversible) (arm), encoded by AAT2 or AAT1.
- 4.8393e-07 prot_A0A0X8HUJ6 + pmet_r_0216_REV -> 2-oxoglutarate + L-aspartate in the cytoplasm. aspartate transaminase (reversible) (No1), encoded by AAT2.
- 2-oxoglutarate + L-aspartate -> pmet_r_0216 in the cytoplasm. aspartate transaminase (arm), encoded by AAT2 or AAT1.
- pmet_r_0216 + 8.6266e-07 prot_A0A0X8HUJ6 -> L-glutamate + oxaloacetate in the cytoplasm. aspartate transaminase (No1), encoded by AAT2.
- pmet_r_0216 + 8.6266e-07 prot_A0A125RDX8 -> L-glutamate + oxaloacetate in the cytoplasm. aspartate transaminase (No2), encoded by AAT1.
- 2-oxoglutarate + erythro-4-hydroxy-L-glutamic acid + 8.6266e-07 prot_A0A0X8HUJ6 -> 4-hydroxy-2-oxoglutarate + L-glutamate in the cytoplasm. L-erythro-4-hydroxyglutamate:2-oxoglutarate aminotransferase (No1), encoded by AAT2.
- 4.8393e-07 prot_A0A125RDX8 + pmet_r_0216_REV -> 2-oxoglutarate + L-aspartate in the cytoplasm. aspartate transaminase (reversible) (No2), encoded by AAT1.
- 1-pyrroline-3-hydroxy-5-carboxylic acid + 2 H+ + NADPH + 4.0026e-07 prot_A0A0X8HW33 -> L-proline + NADP(+) in the cytoplasm. L-hydroxyproline reductase (NADP) (No1), encoded by PRO3.
- 1-pyrroline-5-carboxylate + 2 H+ + NADPH + 4.0026e-07 prot_A0A0X8HW33 -> L-proline + NADP(+) in the cytoplasm. pyrroline-5-carboxylate reductase (No1), encoded by PRO3.
- L-glutamate + oxaloacetate -> 2-oxoglutarate + L-aspartate in the mitochondrion. aspartate transaminase (EC 2.6.1.1), encoded by AAT1.
- 2-oxoglutarate + erythro-4-hydroxy-L-glutamic acid -> 4-hydroxy-2-oxoglutarate + L-glutamate in the mitochondrion. L-erythro-4-hydroxyglutamate:2-oxoglutarate aminotransferase (EC 2.6.1.1), encoded by AAT1.
- H+ [mitochondrion] + L-glutamate [mitochondrion] + NADH [mitochondrion] + 0.00018519 prot_A0A109UXD0 [cytoplasm] -> 1-pyrroline-5-carboxylate [mitochondrion] + 2 H2O [mitochondrion] + NAD [mitochondrion]. 1-pyrroline-5-carboxylate dehydrogenase (reversible) (No1), encoded by PUT2.
- 1-pyrroline-5-carboxylate [mitochondrion] + 2 H2O [mitochondrion] + NAD [mitochondrion] + 0.00018519 prot_A0A109UXD0 [cytoplasm] -> H+ [mitochondrion] + L-glutamate [mitochondrion] + NADH [mitochondrion]. 1-pyrroline-5-carboxylate dehydrogenase (No1), encoded by PUT2.
- 2-oxoglutarate [peroxisome] + L-aspartate [peroxisome] + 8.6266e-07 prot_A0A0X8HUJ6 [cytoplasm] -> L-glutamate [peroxisome] + oxaloacetate [peroxisome]. aspartate transaminase (No1), encoded by AAT2.
- 3-(4-hydroxyphenyl)pyruvate [peroxisome] + L-glutamate [peroxisome] + 4.1459e-07 prot_A0A0X8HUJ6 [cytoplasm] -> 2-oxoglutarate [peroxisome] + L-tyrosine [peroxisome]. tyrosine transaminase (No1), encoded by AAT2.
- 2-oxoglutarate [peroxisome] + erythro-4-hydroxy-L-glutamic acid [peroxisome] + 8.6266e-07 prot_A0A0X8HUJ6 [cytoplasm] -> 4-hydroxy-2-oxoglutarate [peroxisome] + L-glutamate [peroxisome]. L-erythro-4-hydroxyglutamate:2-oxoglutarate aminotransferase (No1), encoded by AAT2.
- L-glutamate [peroxisome] + oxaloacetate [peroxisome] + 4.8393e-07 prot_A0A0X8HUJ6 [cytoplasm] -> 2-oxoglutarate [peroxisome] + L-aspartate [peroxisome]. aspartate transaminase (reversible) (No1), encoded by AAT2.
- 1-pyrroline-3-hydroxy-5-carboxylic acid [mitochondrion] + 2 H2O [mitochondrion] + NAD [mitochondrion] + 0.00018519 prot_A0A109UXD0 [cytoplasm] -> erythro-4-hydroxy-L-glutamic acid [mitochondrion] + H+ [mitochondrion] + NADH [mitochondrion]. L-1-pyrroline-3-hydroxy-5-carboxylate dehydrogenase (No1), encoded by PUT2.
- erythro-4-hydroxy-L-glutamic acid [mitochondrion] + H+ [mitochondrion] + NADH [mitochondrion] + 0.00018519 prot_A0A109UXD0 [cytoplasm] -> 1-pyrroline-3-hydroxy-5-carboxylic acid [mitochondrion] + 2 H2O [mitochondrion] + NAD [mitochondrion]. L-1-pyrroline-3-hydroxy-5-carboxylate dehydrogenase (reversible) (No1), encoded by PUT2.
- erythro-4-hydroxy-L-glutamic acid [mitochondrion] + 2 H+ [mitochondrion] + NADH [mitochondrion] + 0.00018519 prot_A0A109UXD0 [cytoplasm] -> H2O [mitochondrion] + L-4-hydroxyglutamic semialdehyde [mitochondrion] + NAD [mitochondrion]. L-4-hydroxyglutamate semialdehyde dehydrogenase (reversible) (No1), encoded by PUT2.
- H2O [mitochondrion] + L-4-hydroxyglutamic semialdehyde [mitochondrion] + NAD [mitochondrion] + 0.00018519 prot_A0A109UXD0 [cytoplasm] -> erythro-4-hydroxy-L-glutamic acid [mitochondrion] + 2 H+ [mitochondrion] + NADH [mitochondrion]. L-4-hydroxyglutamate semialdehyde dehydrogenase (No1), encoded by PUT2.

Subsystem: Arginine and proline metabolism